Pathway: Cysteine and methionine metabolism - Pantoea jilinensis
KEGG pathway pji00270
Organism: Pantoea jilinensis (Prokaryotes > Bacteria > Enterobacteria > Pantoea)
Derived from the reference map by orthology, which does not show that the pathway is active here.
Only part of this genome's gene assignments is listed here.
Class: Metabolism > Amino acid metabolism

[Methionine biosynthesis, aspartate => homoserine => methionine (module M00017, complete in this genome)]
(1) L-Aspartate => 4-Phospho-L-aspartate. ATP + L-Aspartate <=> ADP + 4-Phospho-L-aspartate (R00480, EC 2.7.2.4). Catalysed by aspartate kinase: lysC (KTJ90_17810); bifunctional aspartokinase / homoserine dehydrogenase 1: thrA (KTJ90_16125).
(2) 4-Phospho-L-aspartate => L-Aspartate 4-semialdehyde. L-Aspartate 4-semialdehyde + Orthophosphate + NADP+ <=> 4-Phospho-L-aspartate + NADPH + H+ (R02291, EC 1.2.1.11). Catalysed by aspartate-semialdehyde dehydrogenase: asd (KTJ90_01630).
(3) L-Aspartate 4-semialdehyde <=> L-Homoserine. L-Homoserine + NAD+ <=> L-Aspartate 4-semialdehyde + NADH + H+ (R01773, EC 1.1.1.3). Catalysed by bifunctional aspartokinase / homoserine dehydrogenase 1: thrA. Alternatively: L-Homoserine + NADP+ <=> L-Aspartate 4-semialdehyde + NADPH + H+ (R01775, EC 1.1.1.3). Catalysed by bifunctional aspartokinase / homoserine dehydrogenase 1: thrA.
(4) L-Homoserine <=> O-Succinyl-L-homoserine. Succinyl-CoA + L-Homoserine <=> CoA + O-Succinyl-L-homoserine (R01777, EC 2.3.1.46). Catalysed by homoserine O-succinyltransferase/O-acetyltransferase: metA (KTJ90_17865).
(5) O-Succinyl-L-homoserine => L-Cystathionine. O-Succinyl-L-homoserine + L-Cysteine <=> L-Cystathionine + Succinate (R03260, EC 2.5.1.48). Catalysed by cystathionine gamma-synthase: metB (KTJ90_00835).
(6) From the product of step 3: L-Homoserine => O-Phospho-L-homoserine. ATP + L-Homoserine <=> ADP + O-Phospho-L-homoserine (R01771, EC 2.7.1.39). Catalysed by homoserine kinase: thrB (KTJ90_16120).
(7) O-Phospho-L-homoserine => L-Cystathionine. Reaction R13363.
(8) L-Cystathionine => L-Homocysteine. L-Cystathionine + H2O <=> L-Homocysteine + Ammonia + Pyruvate (R01286, EC 4.4.1.13). Catalysed by cysteine-S-conjugate beta-lyase: metC (KTJ90_03190); cysteine-S-conjugate beta-lyase: KTJ90_07890.
(9) L-Homocysteine => L-Methionine. 5-Methyltetrahydrofolate + L-Homocysteine <=> Tetrahydrofolate + L-Methionine (R00946, EC 2.1.1.13). Catalysed by 5-methyltetrahydrofolate--homocysteine methyltransferase: metH (KTJ90_17840). Alternatively: 5-Methyltetrahydropteroyltri-L-glutamate + L-Homocysteine <=> Tetrahydropteroyltri-L-glutamate + L-Methionine (R04405, EC 2.1.1.14). Catalysed by 5-methyltetrahydropteroyltriglutamate--homocysteine methyltransferase: metE (KTJ90_18160).

[Methionine salvage pathway (module M00034, complete in this genome)]
(1) L-Methionine => S-Adenosyl-L-methionine. Orthophosphate + Diphosphate + S-Adenosyl-L-methionine <=> ATP + L-Methionine + H2O (R00177, EC 2.5.1.6). Catalysed by S-adenosylmethionine synthetase: metK (KTJ90_03630).
(2) S-Adenosyl-L-methionine => S-Adenosylmethioninamine. S-Adenosyl-L-methionine + H+ <=> S-Adenosylmethioninamine + CO2 (R00178, EC 4.1.1.50). Catalysed by S-adenosylmethionine decarboxylase: speD (KTJ90_15625).
(3) S-Adenosylmethioninamine => 5'-Methylthioadenosine. S-Adenosylmethioninamine + Putrescine <=> 5'-Methylthioadenosine + Spermidine (R01920, EC 2.5.1.16). Catalysed by spermidine synthase: speE (KTJ90_15620).
(4) 5'-Methylthioadenosine => 5-Methylthio-D-ribose. 5'-Methylthioadenosine + H2O <=> Adenine + 5-Methylthio-D-ribose (R01401, EC 3.2.2.9). Catalysed by adenosylhomocysteine nucleosidase: mtnN (KTJ90_15480).
(5) 5-Methylthio-D-ribose => S-Methyl-5-thio-D-ribose 1-phosphate. ATP + 5-Methylthio-D-ribose <=> ADP + S-Methyl-5-thio-D-ribose 1-phosphate (R04143, EC 2.7.1.100). Catalysed by 5-methylthioribose kinase: mtnK (KTJ90_15110).
* Alternative to steps 4-5: 5'-Methylthioadenosine => S-Methyl-5-thio-D-ribose 1-phosphate. 5'-Methylthioadenosine + Orthophosphate <=> Adenine + S-Methyl-5-thio-D-ribose 1-phosphate (R01402, EC 2.4.2.28). Catalysed by purine-nucleoside/S-methyl-5'-thioadenosine phosphorylase / adenosine deaminase: pgeF (KTJ90_04410).
(6) S-Methyl-5-thio-D-ribose 1-phosphate <=> S-Methyl-5-thio-D-ribulose 1-phosphate (R04420, EC 5.3.1.23). Catalysed by methylthioribose-1-phosphate isomerase: mtnA (KTJ90_15115).
(7) S-Methyl-5-thio-D-ribulose 1-phosphate => 2,3-Diketo-5-methylthiopentyl-1-phosphate. Reaction R07392.
(8) 2,3-Diketo-5-methylthiopentyl-1-phosphate => 2-Hydroxy-3-keto-5-methylthiopentenyl-1-phosphate. Reaction R07393.
(9) 2-Hydroxy-3-keto-5-methylthiopentenyl-1-phosphate => 1,2-Dihydroxy-5-(methylthio)pent-1-en-3-one. Reaction R07394.
* Alternative to steps 8-9: 2,3-Diketo-5-methylthiopentyl-1-phosphate => 1,2-Dihydroxy-5-(methylthio)pent-1-en-3-one. 2,3-Diketo-5-methylthiopentyl-1-phosphate + H2O <=> 1,2-Dihydroxy-5-(methylthio)pent-1-en-3-one + Orthophosphate (R07395, EC 3.1.3.77). Catalysed by enolase-phosphatase E1: mtnC (KTJ90_15125).
(10) 1,2-Dihydroxy-5-(methylthio)pent-1-en-3-one => 4-Methylthio-2-oxobutanoic acid. Reaction R07364.
(11) 4-Methylthio-2-oxobutanoic acid => L-Methionine. 4-Methylthio-2-oxobutanoic acid + L-Glutamate <=> L-Methionine + 2-Oxoglutarate (R07396, EC 2.6.1.57). Catalysed by aromatic-amino-acid transaminase: KTJ90_17685.

[Cysteine biosynthesis, serine => cysteine (module M00021, complete in this genome)]
(1) L-Serine <=> O-Acetyl-L-serine. L-Serine + Acetyl-CoA <=> O-Acetyl-L-serine + CoA (R00586, EC 2.3.1.30). Catalysed by serine O-acetyltransferase: cysE (KTJ90_00700).
(2) O-Acetyl-L-serine + Hydrogen sulfide => L-Cysteine. O-Acetyl-L-serine + Hydrogen sulfide <=> L-Cysteine + Acetate (R00897, EC 2.5.1.47). Catalysed by cysteine synthase: cysK (KTJ90_05420).

[Cysteine biosynthesis, methionine => cysteine (module M00609, partly present)]
(1) L-Methionine => S-Adenosyl-L-methionine. Reaction R00177 (metK), as in step 1 of module M00034.
(2) S-Adenosyl-L-methionine => S-Adenosyl-L-homocysteine. Reaction R10404.
(3) S-Adenosyl-L-homocysteine => S-Ribosyl-L-homocysteine. S-Adenosyl-L-homocysteine + H2O <=> S-Ribosyl-L-homocysteine + Adenine (R00194, EC 3.2.2.9). Catalysed by adenosylhomocysteine nucleosidase: mtnN.
(4) S-Ribosyl-L-homocysteine => L-Homocysteine. S-Ribosyl-L-homocysteine <=> (S)-4,5-Dihydroxypentane-2,3-dione + L-Homocysteine (R01291, EC 4.4.1.21). Catalysed by S-ribosylhomocysteine lyase: luxS (KTJ90_04330).
(5) L-Homocysteine => L-Cystathionine. Reaction R10305.
(6) L-Cystathionine <=> L-Cysteine. Reaction R01001.

[Further reactions]
* S-Adenosyl-L-methionine => S-Adenosyl-L-homocysteine. S-Adenosyl-L-methionine + DNA cytosine <=> S-Adenosyl-L-homocysteine + 5-Methylcytosine in DNA (R04858, EC 2.1.1.37). Catalysed by DNA (cytosine-5)-methyltransferase 1: dcm (KTJ90_07390).
* S-Adenosyl-L-methionine => N-Acyl-L-homoserine lactone + 5'-Methylthioadenosine. Acyl-[acyl-carrier protein] + S-Adenosyl-L-methionine <=> Acyl-carrier protein + 5'-Methylthioadenosine + N-Acyl-L-homoserine lactone (R08940, EC 2.3.1.184). Catalysed by acyl homoserine lactone synthase: KTJ90_12410.
* L-Homocysteine => L-Methionine. S-Methyl-L-methionine + L-Homocysteine <=> 2 L-Methionine (R11063, EC 2.1.1.10). Catalysed by homocysteine S-methyltransferase: mmuM (KTJ90_04550).
* L-Homoserine => O-Acetyl-L-homoserine. Acetyl-CoA + L-Homoserine <=> CoA + O-Acetyl-L-homoserine (R01776, EC 2.3.1.31). Catalysed by homoserine O-succinyltransferase/O-acetyltransferase: metA.
* O-Acetyl-L-homoserine => L-Homocysteine. O-Acetyl-L-homoserine + Thiosulfate + Thioredoxin + H+ <=> L-Homocysteine + Sulfite + Thioredoxin disulfide + Acetate (R02026). Catalysed by cystathionine gamma-synthase: metB.
* O-Acetyl-L-homoserine => L-Cystathionine. O-Acetyl-L-homoserine + L-Cysteine <=> L-Cystathionine + Acetate (R03217, EC 2.5.1.48). Catalysed by cystathionine gamma-synthase: metB.
* O-Succinyl-L-homoserine => 2-Oxobutanoate. O-Succinyl-L-homoserine + H2O <=> 2-Oxobutanoate + Succinate + Ammonia (R00999, EC 2.5.1.48). Catalysed by cystathionine gamma-synthase: metB.
* 2-Oxobutanoate <=> (S)-2-Aminobutanoate. (S)-2-Aminobutanoate + 2-Oxoglutarate <=> 2-Oxobutanoate + L-Glutamate (R10991, EC 2.6.1.42). Catalysed by branched-chain amino acid aminotransferase: KTJ90_00985.
* (S)-2-Aminobutanoate => gamma-L-Glutamyl-L-2-aminobutyrate. ATP + L-Glutamate + (S)-2-Aminobutanoate <=> ADP + Orthophosphate + gamma-L-Glutamyl-L-2-aminobutyrate (R10993, EC 6.3.2.2). Catalysed by glutamate---cysteine ligase: gshA (KTJ90_04325).
* O-Succinyl-L-homoserine => L-Homocysteine. O-Succinyl-L-homoserine + Hydrogen sulfide <=> L-Homocysteine + Succinate (R01288, EC 2.5.1.48). Catalysed by cystathionine gamma-synthase: metB.
* L-Cysteine <=> Pyruvate. L-Cysteine + H2O <=> Hydrogen sulfide + Pyruvate + Ammonia (R00782, EC 4.4.1.13). Catalysed by cysteine-S-conjugate beta-lyase: metC; cysteine-S-conjugate beta-lyase: KTJ90_07890.
* 3-Sulfino-L-alanine => 3-Sulfinylpyruvate. 3-Sulfino-L-alanine + 2-Oxoglutarate <=> 3-Sulfinylpyruvate + L-Glutamate (R02619, EC 2.6.1.1). Catalysed by aspartate aminotransferase: KTJ90_12695.
* Mercaptopyruvate => Pyruvate. Mercaptopyruvate + Thioredoxin <=> Hydrogen sulfide + Pyruvate + Thioredoxin disulfide (R03105, EC 2.8.1.2). Catalysed by thiosulfate/3-mercaptopyruvate sulfurtransferase: sseA (KTJ90_05000).
* L-Cysteine <=> Mercaptopyruvate. L-Cysteine + 2-Oxoglutarate <=> Mercaptopyruvate + Glutamate (R00896, EC 2.6.1.1). Catalysed by aspartate aminotransferase: KTJ90_12695.
* L-Cysteate <=> 3-Sulfopyruvate. L-Cysteate + 2-Oxoglutarate <=> 3-Sulfopyruvate + L-Glutamate (R02433, EC 2.6.1.1). Catalysed by aspartate aminotransferase: KTJ90_12695.
* D-Cysteine => Pyruvate. D-Cysteine + H2O <=> Hydrogen sulfide + Ammonia + Pyruvate (R01874, EC 4.4.1.15). Catalysed by D-cysteine desulfhydrase: KTJ90_07675.
* L-Cystine => Thiocysteine. L-Cystine + H2O <=> Pyruvate + Ammonia + Thiocysteine (R02408, EC 4.4.1.13). Catalysed by cysteine-S-conjugate beta-lyase: metC; cysteine-S-conjugate beta-lyase: KTJ90_07890.
* O-Phospho-L-serine <=> 3-Phosphonooxypyruvate. O-Phospho-L-serine + 2-Oxoglutarate <=> 3-Phosphonooxypyruvate + L-Glutamate (R04173, EC 2.6.1.52). Catalysed by phosphoserine aminotransferase: serC (KTJ90_12795).
* 3-Phosphonooxypyruvate <=> 3-Phospho-D-glycerate. 3-Phospho-D-glycerate + NAD+ <=> 3-Phosphonooxypyruvate + NADH + H+ (R01513, EC 1.1.1.95). Catalysed by D-3-phosphoglycerate dehydrogenase / 2-oxoglutarate reductase: serA (KTJ90_03700), KTJ90_19960.
* O-Phospho-L-serine => L-Cysteine. O-Phospho-L-serine + Hydrogen sulfide <=> L-Cysteine + Orthophosphate (R07274, EC 2.5.1.47). Catalysed by cysteine synthase: cysK.
* O-Acetyl-L-serine => S-Sulfo-L-cysteine. O-Acetyl-L-serine + Thiosulfate <=> S-Sulfo-L-cysteine + Acetate (R03132, EC 2.5.1.144). Catalysed by S-sulfo-L-cysteine synthase (O-acetyl-L-serine-dependent): cysM (KTJ90_05385).
* (2R)-3-Sulfolactate <=> 3-Sulfopyruvate. (2R)-3-Sulfolactate + NAD+ <=> 3-Sulfopyruvate + NADH + H+ (R07136, EC 1.1.1.37). Catalysed by malate dehydrogenase: mdh (KTJ90_02475).

[Modules complete in this genome]
* Cysteine biosynthesis, serine => cysteine (M00021)
* Methionine salvage pathway (M00034)
* Methionine biosynthesis, aspartate => homoserine => methionine (M00017)
